# Wnt signaling pathway - Paramormyrops kingsleyae
KEGG pathway pki04310
Organism: Paramormyrops kingsleyae (Eukaryotes > Animals > Fishes > other Teleostei)
Projected from a reference pathway through KEGG orthologs, so not all of it need apply to this organism.
Class: Environmental Information Processing > Signal transduction

Interactions and regulation (reference wiring, genes placed by orthology):
  Key: -> activation, -| inhibition, => induced expression, =| repressed expression, --- binding, -+- dissociation, ..> indirect effect, -/- lost interaction, ... state change.
  rspo1/rspo2/111839753 [RSPO2] is linked to lgr4 group (lgr4, lgr5, lgr6, 111850539 [LGR4], 111858640 [LGR5], 111856942 [LGR6]) (relation type not given)
  rspo1/rspo2/111839753 [RSPO2] -| rnf43; znrf3/111849759 [ZNRF3]
  znrf3/111849759 [ZNRF3] -| fzd2 group (fzd2, fzd3, fzd4, fzd8a, fzd5, fzd6, fzd7a, fzd1, fzd7b, fzd10, 111855364 [FZD3], 111840187 [FZD5_8], 111852242 [FZD1_7], 111841407 [FZD9_10], 111847885 [FZD9_10])
  rnf43 -| fzd2 group
  porcn -> wnt2bb group (wnt2bb, wnt3, wnt3a, wnt5b, wnt5a, wnt6b, wnt7aa, wnt7b, wnt9b, wnt9a, wnt11f2, wnt11, wnt16, 111858301 [WNT6], 111848911 [WNT8], 111848912 [WNT8], 111858288 [WNT10])
  wnt2bb group -> fzd2 group; lrp5 group (lrp5, 111840837 [LRP5_6], 111845669 [LRP5_6], 111847012 [LRP5_6])
  lrp5 group --- fzd2 group
  notum1a/notum1b/notum2 -| wnt2bb group
  serpinf1 -| lrp5 group
  sfrp1a group (sfrp1a, frzb, sfrp4, sfrp5, 111849857 [SFRP1], 111846189 [SFRP4], 111850320 [SFRP5]) -| wnt2bb group; fzd2 group
  prkacbb group (prkacbb, prkaca, prkacba, 111840961 [PKA]) --- psen1
  prkacbb group -| 111836509 [GSK3B]/111852698 [GSK3B]
  prkacbb group phosphorylates ctnnb1/111840912 [CTNNB1]
  111836509 [GSK3B]/111852698 [GSK3B] --- gbp
  111836509 [GSK3B]/111852698 [GSK3B] -| ctnnb1/111840912 [CTNNB1] (phosphorylation)
  ctnnb1/111840912 [CTNNB1] -> tcf7 group (tcf7, tcf7l1a, tcf7l1b, tcf7l2, lef1, 111852095 [LEF1])
  tcf7 group => mycb/111841624 [MYC]; jun/june/111847550 [JUN]; ccnd1 group (ccnd1, ccndx, ccnd2, ccnd3, 111851230 [CCND2], 111858241 [CCND2]); ppardb
  psen1 -> ctnnb1/111840912 [CTNNB1]
  csnk1a1 --- axin2/111843302 [AXIN2]; ctnnb1/111840912 [CTNNB1]
  axin2/111843302 [AXIN2] --- csnk1e/111845253 [CSNK1E]; 111836509 [GSK3B]/111852698 [GSK3B]; apc/apc2/111856563 [APC]; ctnnb1/111840912 [CTNNB1]
  apc/apc2/111856563 [APC] --- ctnnb1/111840912 [CTNNB1]
  lzts2a -| ctnnb1/111840912 [CTNNB1]
  map3k7 phosphorylates nlk1/nlk2
  nlk1/nlk2 -| tcf7 group (phosphorylation)
  chd8 -| ctnnb1/111840912 [CTNNB1]
  ruvbl1 --- tcf7 group; ctnnb1/111840912 [CTNNB1]
  smad10a/smad4b -> tcf7 group
  ep300a group (ep300a, crebbpa, 111843207 [EP300], 111853235 [EP300]) --- tcf7 group
  wif1 -| wnt2bb group
  sost -| lrp5 group
  bambia/111840204 [BAMBI] -> lrp5 group; fzd2 group (binding/association)
  apcdd1l/apcdd1/111850112 [APCDD1] -| wnt2bb group; lrp5 group
  tp53/111854492 [TP53] ..> siah1/111848108 [SIAH1]
  siah1/111848108 [SIAH1] --- cacybp; ctnnb1/111840912 [CTNNB1]
  cacybp --- skp1
  skp1 --- tbl1xr1 group (tbl1xr1, 111846855 [TBL1], 111851508 [TBL1], 111853568 [TBL1])
  tbl1xr1 group --- apc/apc2/111856563 [APC]
  tbl1xr1 group ubiquitinates ctnnb1/111840912 [CTNNB1]
  apc/apc2/111856563 [APC] --- skp1
  111834692 [FBXW1_11]/111859864 [FBXW1_11] ubiquitinates ctnnb1/111840912 [CTNNB1]
  111834692 [FBXW1_11]/111859864 [FBXW1_11] --- skp1
  skp1 --- cul1b/111834008 [CUL1]
  cul1b/111834008 [CUL1] --- rbx1/111853244 [RBX1]
  ctnnbip1 -| ctnnb1/111840912 [CTNNB1]
  mcc -| ccar2
  ccar2 -| sirt1
  sirt1 -| ctnnb1/111840912 [CTNNB1]
  sox17/sox32 -| tcf7 group
  ctbp1 group (ctbp1, ctbp1l, ctbp2a, 111850269 [CTBP]) -| tcf7 group
  tle1 group (tle1, tle3a, tle2a, tle2b, 111836579 [GRO]) -| tcf7 group
  prickle2b group (prickle2b, prickle3, prickle1, 111842286 [PRICKLE]) --- vangl1/vangl2
  rhoaa group (rhoaa, rhoab, 111839832 [RHOA], 111851074 [RHOA], 111857025 [RHOA], 111860004 [RHOA]) ..> mapk8a group (mapk8a, mapk9, mapk10, 111839372 [JNK], 111848368 [JNK], 111855469 [JNK])
  rhoaa group -+- daam2/daam1a/111844470 [DAAM]
  rhoaa group -> rock2a/111851538 [ROCK2]
  wnt11f2/wnt11 -> fzd2 group
  fzd2 group --- gpc4; ror1/ror2/111841057 [ROR1]; ryk
  rac1 group (rac1, rac2, rac3, rac3a, 111853849 [RAC1], 111853850 [RAC1], 111859727 [RAC2]) -> mapk8a group
  wnt5b/wnt5a -> fzd2 group
  fzd2 group ..> plcb3 group (plcb3, plcb4, plcb2, plcb1, 111837852 [PLCB])
  plcb3 group is linked to camk2a group (camk2a, camk2d1, 111848433 [CAMK2], 111851449 [CAMK2], 111853011 [CAMK2], 111853435 [CAMK2], 111857505 [CAMK2]), ppp3ca group (ppp3ca, ppp3cb, ppp3cc, ppp3r1, 111836737 [PPP3C], 111849849 [PPP3C], 111859769 [PPP3R]) and prkcaa group (prkcaa, prkcg, 111843225 [PRKCA], 111845521 [PRKCB], 111849289 [PRKCB]) via Calcium cation
  ppp3ca group dephosphorylates nfatc1 group (nfatc1, nfatc2b, nfatc2a, nfatc3a, nfatc4, 111845775 [NFATC1], 111843522 [NFATC3])

Genes:
  porcn (111847825): protein-serine O-palmitoleoyltransferase porcupine isoform X1 [K00181; EC 2.3.1.250]
  wnt2bb (111851081): protein Wnt-2b [K00182]
  wnt3 (111845138): wingless-type MMTV integration site family, member 3 [K00312]
  wnt3a (111845850): wingless-type MMTV integration site family, member 3 [K00312]
  wnt5b (111843135): wingless-type MMTV integration site family, member 5 [K00444]
  wnt5a (111848787): wingless-type MMTV integration site family, member 5 [K00444]
  wnt6b (111848415): wingless-type MMTV integration site family, member 6 [K00445]
  111858301: wingless-type MMTV integration site family, member 6 [K00445]
  wnt7aa (111857077): protein Wnt-7a [K00572]
  wnt7b (111858601): protein Wnt-7b isoform X1 [K00572]
  111848911: protein Wnt-8a-like [K00714]
  111848912: protein Wnt-8a-like [K00714]
  wnt9b (111832887): wingless-type MMTV integration site family, member 9 [K01064]
  wnt9a (111845981): wingless-type MMTV integration site family, member 9 [K01064]
  111858288: protein Wnt-10a isoform X1 [K01357]
  wnt11f2 (111835532): wingless-type MMTV integration site family, member 11 [K01384]
  wnt11 (111858442): wingless-type MMTV integration site family, member 11 [K01384]
  wnt16 (111844339): wingless-type MMTV integration site family, member 16 [K01558]
  wif1 (111851569): WNT inhibitory factor 1 [K01691]
  apc (111835593): adenomatous polyposis coli protein isoform X1 [K02085]
  apc2 (111844637): adenomatous polyposis coli protein 2 [K02085]
  111856563: adenomatous polyposis coli protein-like isoform X1 [K02085]
  111840912: catenin beta-1-like isoform X1 [K02105]
  ctnnb1 (111852439): catenin beta-1 [K02105]
  111849857: secreted frizzled-related protein 1 [K02166]
  sfrp1a (111857480): secreted frizzled-related protein 1 [K02166]
  sfrp4 (111841563): secreted frizzled-related protein 4 [K02185]
  111846189: secreted frizzled-related protein 4 [K02185]
  sfrp5 (111848355): secreted frizzled-related protein 5 [K02222]
  111850320: secreted frizzled-related protein 5 [K02222]
  fzd2 (111856026): frizzled-2 [K02235]
  fzd3 (111841130): frizzled-3 isoform X1 [K02329]
  111855364: frizzled-3-like [K02329]
  fzd4 (111833774): frizzled-4 isoform X1 [K02354]
  111840187: frizzled-8-like [K02375]
  fzd8a (111840658): frizzled-8 [K02375]
  fzd5 (111851607): frizzled-5 [K02375]
  fzd6 (111845208): frizzled-6 [K02376]
  fzd7a (111840639): frizzled-7-A-like [K02432]
  fzd1 (111846007): frizzled-2-like [K02432]
  111852242: frizzled-1-like [K02432]
  fzd7b (111858287): frizzled-7-A-like [K02432]
  tcf7 (111839551): transcription factor 7-like 2 isoform X1 [K02620]
  111843225: protein kinase C alpha type-like isoform X1 [K02677; EC 2.7.11.13]
  prkcaa (111848649): protein kinase C alpha type isoform X1 [K02677; EC 2.7.11.13]
  111841407: frizzled-9-like [K02842]
  111847885: frizzled-9 [K02842]
  fzd10 (111851790): frizzled-10 [K02842]
  111840837: low-density lipoprotein receptor-related protein 5-like [K03068]
  111845669: LOW QUALITY PROTEIN: low-density lipoprotein receptor-related protein 6-like [K03068]
  111847012: low-density lipoprotein receptor-related protein 6-like isoform X1 [K03068]
  lrp5 (111859471): low-density lipoprotein receptor-related protein 5 [K03068]
  111836509: glycogen synthase kinase-3 beta-like isoform X1 [K03083; EC 2.7.11.26]
  111852698: glycogen synthase kinase-3 beta isoform X1 [K03083; EC 2.7.11.26]
  skp1 (111839552): S-phase kinase-associated protein 1 [K03094]
  skp1 (111847937): S-phase kinase-associated protein 1 [K03094]
  gbp (111835808): frequently rearranged in advanced T-cell lymphomas 2 [K03096]
  111835914: casein kinase II subunit alpha [K03097; EC 2.7.11.1]
  111843975: casein kinase II subunit alpha-like [K03097; EC 2.7.11.1]
  csnk2a1 (111845936): casein kinase II subunit alpha-like isoform X1 [K03097; EC 2.7.11.1]
  111848081: casein kinase II subunit alpha'-like [K03097; EC 2.7.11.1]
  111855748: casein kinase II subunit alpha-like [K03097; EC 2.7.11.1]
  csnk2a2b (111859200): casein kinase II subunit alpha' [K03097; EC 2.7.11.1]
  csnk2b (111839047): casein kinase II subunit beta [K03115]
  csnk2b (111842727): casein kinase II subunit beta [K03115]
  111832746: protein naked cuticle homolog 1-like isoform X1 [K03213]
  111834106: protein naked cuticle homolog 2-like [K03213]
  nkd1 (111848233): protein naked cuticle homolog 1 [K03213]
  nkd2b (111850401): protein naked cuticle homolog 2 isoform X1 [K03213]
  cxxc4 (111837284): CXXC-type zinc finger protein 4 isoform X1 [K03344]
  111854007: CXXC-type zinc finger protein 4-like [K03344]
  111854008: CXXC-type zinc finger protein 4-like [K03344]
  senp2 (111858402): sentrin-specific protease 2 isoform X1 [K03345; EC 3.4.22.68]
  111834008: cullin-1-like [K03347]
  cul1b (111855000): cullin-1 [K03347]
  111834692: F-box/WD repeat-containing protein 11-like isoform X1 [K03362]
  111859864: F-box/WD repeat-containing protein 11 isoform X1 [K03362]
  rbx1 (111845210): E3 ubiquitin-protein ligase RBX1 [K03868; EC 2.3.2.32]
  111853244: RING-box protein 1 [K03868; EC 2.3.2.32]
  lgr5 (111851501): leucine-rich repeat-containing G-protein coupled receptor 5 isoform X1 [K04308]
  111858640: leucine-rich repeat-containing G-protein coupled receptor 5-like [K04308]
  lgr4 (111843313): LOW QUALITY PROTEIN: leucine-rich repeat-containing G-protein coupled receptor 4-like [K04309]
  111850539: leucine-rich repeat-containing G-protein coupled receptor 4-like [K04309]
  111840961: cAMP-dependent protein kinase catalytic subunit alpha-like isoform X1 [K04345; EC 2.7.11.11]
  prkacbb (111847642): cAMP-dependent protein kinase catalytic subunit beta isoform X1 [K04345; EC 2.7.11.11]
  prkaca (111849218): cAMP-dependent protein kinase catalytic subunit alpha isoform X1 [K04345; EC 2.7.11.11]
  prkacba (111860532): cAMP-dependent protein kinase catalytic subunit beta-like isoform X1 [K04345; EC 2.7.11.11]
  111836737: serine\/threonine-protein phosphatase 2B catalytic subunit alpha isoform-like isoform X1 [K04348; EC 3.1.3.16]
  ppp3ca (111848699): serine/threonine-protein phosphatase 2B catalytic subunit alpha isoform isoform X1 [K04348; EC 3.1.3.16]
  111849849: serine\/threonine-protein phosphatase 2B catalytic subunit gamma isoform-like isoform X1 [K04348; EC 3.1.3.16]
  ppp3cb (111853026): serine\/threonine-protein phosphatase 2B catalytic subunit alpha isoform-like isoform X1 [K04348; EC 3.1.3.16]
  ppp3cc (111857559): serine/threonine-protein phosphatase 2B catalytic subunit gamma isoform [K04348; EC 3.1.3.16]
  111841624: transcriptional regulator Myc-1-like [K04377]
  mycb (111846207): transcriptional regulator Myc-2-like [K04377]
  111843302: axin-2-like isoform X1 [K04385]
  axin2 (111848373): LOW QUALITY PROTEIN: axin-2 [K04385]
  111853849: ras-related C3 botulinum toxin substrate 1-like isoform X1 [K04392]
  111853850: ras-related C3 botulinum toxin substrate 1-like [K04392]
  rac1 (111856067): ras-related C3 botulinum toxin substrate 1 [K04392]
  map3k7 (111843005): mitogen-activated protein kinase kinase kinase 7 isoform X1 [K04427; EC 2.7.11.25]
  111839372: mitogen-activated protein kinase 10-like isoform X1 [K04440; EC 2.7.11.24]
  111848368: mitogen-activated protein kinase 8 isoform X1 [K04440; EC 2.7.11.24]
  mapk8a (111850356): mitogen-activated protein kinase 8 isoform X1 [K04440; EC 2.7.11.24]
  mapk9 (111850762): mitogen-activated protein kinase 9-like [K04440; EC 2.7.11.24]
  mapk10 (111852585): mitogen-activated protein kinase 10 isoform X1 [K04440; EC 2.7.11.24]
  111855469: mitogen-activated protein kinase 9-like isoform X1 [K04440; EC 2.7.11.24]
  111845775: nuclear factor of activated T-cells, cytoplasmic 1-like isoform X1 [K04446]
  nfatc1 (111852343): nuclear factor of activated T-cells, cytoplasmic 1 isoform X1 [K04446]
  jun (111834818): transcription factor AP-1-like [K04448]
  june (111842196): transcription factor AP-1-like [K04448]
  111847550: transcription factor AP-1-like [K04448]
  tp53 (111850623): cellular tumor antigen p53 isoform X1 [K04451]
  111854492: cellular tumor antigen p53-like isoform X1 [K04451]
  nlk1 (111833736): serine\/threonine-protein kinase NLK2-like [K04468; EC 2.7.11.24]
  nlk2 (111856400): serine/threonine-protein kinase NLK isoform X1 [K04468; EC 2.7.11.24]
  tcf7l1a (111837756): transcription factor 7-like 1-A isoform X1 [K04490]
  tcf7l1b (111857498): transcription factor 7-like 1 [K04490]
  tcf7l2 (111858155): transcription factor 7-like 2 isoform X1 [K04491]
  lef1 (111837376): lymphoid enhancer-binding factor 1 [K04492]
  111852095: lymphoid enhancer-binding factor 1-like [K04492]
  ctnnbip1 (111834358): beta-catenin-interacting protein 1 (inhibitor of beta-catenin and Tcf-4) [K04493]
  chd8 (111854536): chromodomain-helicase-DNA-binding protein 8-like isoform X1 [K04494; EC 5.6.2.-]
  sox17 (111857739): transcription factor Sox-17-alpha-like [K04495]
  sox32 (111857755): transcription factor Sox-17-alpha-A-like [K04495]
  ctbp1 (111837709): C-terminal-binding protein 1 isoform X1 [K04496; EC 1.1.1.428]
  111850269: C-terminal-binding protein 1-like [K04496; EC 1.1.1.428]
  ctbp1l (111855177): C-terminal-binding protein 1-like isoform X1 [K04496; EC 1.1.1.428]
  ctbp2a (111858770): C-terminal-binding protein 2 isoform X1 [K04496; EC 1.1.1.428]
  111836579: transducin-like enhancer protein 1 isoform X1 [K04497]
  tle1 (111839227): transducin-like enhancer protein 1 isoform X1 [K04497]
  tle3a (111845618): transducin-like enhancer protein 3 [K04497]
  tle2a (111860144): transducin-like enhancer protein 1 isoform X1 [K04497]
  tle2b (111860260): transducin-like enhancer protein 4 isoform X1 [K04497]
  111843207: CREB-binding protein-like isoform X1 [K04498; EC 2.3.1.48]
  ep300a (111845232): histone acetyltransferase p300-like isoform X1 [K04498; EC 2.3.1.48]
  111853235: histone acetyltransferase p300-like isoform X1 [K04498; EC 2.3.1.48]
  crebbpa (111860582): CREB-binding protein-like isoform X1 [K04498; EC 2.3.1.48]
  ruvbl1 (111840539): ruvB-like 1 [K04499; EC 5.6.2.4]
  smad10a (111838434): mothers against decapentaplegic homolog 4 [K04501]
  smad4b (111856532): mothers against decapentaplegic homolog 4 isoform X1 [K04501]
  ccnd1 (111851863): G1/S-specific cyclin-D1 [K04503]
  ppardb (111834360): peroxisome proliferator-activated receptor delta isoform X1 [K04504]
  psen1 (111852014): presenilin 1 [K04505; EC 3.4.23.-]
  111848108: E3 ubiquitin-protein ligase SIAH1-like [K04506; EC 2.3.2.27]
  siah1 (111851907): E3 ubiquitin-protein ligase SIAH1 isoform X1 [K04506; EC 2.3.2.27]
  cacybp (111836954): calcyclin binding protein [K04507]
  111846855: F-box-like/WD repeat-containing protein TBL1X [K04508]
  111851508: F-box-like/WD repeat-containing protein TBL1X [K04508]
  111853568: F-box-like/WD repeat-containing protein TBL1XR1 [K04508]
  tbl1xr1 (111860499): F-box-like/WD repeat-containing protein TBL1XR1 [K04508]
  vangl1 (111852701): vang-like [K04510]
  vangl2 (111854585): vang-like [K04510]
  prickle2b (111834578): prickle [K04511]
  111842286: prickle [K04511]
  prickle3 (111847815): prickle [K04511]
  prickle3 (111856999): prickle [K04511]
  prickle1 (111858649): prickle [K04511]
  daam2 (111834343): disheveled-associated activator of morphogenesis 2-like isoform X1 [K04512]
  111844470: disheveled-associated activator of morphogenesis 1-like isoform X1 [K04512]
  daam1a (111851016): disheveled-associated activator of morphogenesis 1 isoform X1 [K04512]
  111839832: rho-related GTP-binding protein RhoA-D [K04513]
  rhoaa (111842305): rho-related GTP-binding protein RhoA-C-like [K04513]
  111851074: rho-related GTP-binding protein RhoA-D-like [K04513]
  rhoab (111855859): transforming protein RhoA [K04513]
  111857025: rho-related GTP-binding protein RhoA-C-like isoform X1 [K04513]
  111860004: transforming protein RhoA-like [K04513]
  111848433: calcium/calmodulin-dependent protein kinase type II subunit gamma-like [K04515; EC 2.7.11.17]
  camk2a (111850351): calcium/calmodulin-dependent protein kinase type II subunit alpha isoform X1 [K04515; EC 2.7.11.17]
  camk2d1 (111850968): calcium/calmodulin-dependent protein kinase type II delta 1 chain isoform X1 [K04515; EC 2.7.11.17]
  111851449: calcium/calmodulin-dependent protein kinase type II subunit delta isoform X1 [K04515; EC 2.7.11.17]
  111853011: calcium/calmodulin-dependent protein kinase type II subunit alpha-like [K04515; EC 2.7.11.17]
  111853435: calcium/calmodulin-dependent protein kinase type II subunit gamma isoform X1 [K04515; EC 2.7.11.17]
  111857505: calcium/calmodulin-dependent protein kinase type II subunit beta-like isoform X1 [K04515; EC 2.7.11.17]
  111837797: cadherin EGF LAG seven-pass G-type receptor 1 [K04600]
  celsr1a (111853398): cadherin EGF LAG seven-pass G-type receptor 1 isoform X1 [K04600]
  celsr2 (111844723): cadherin EGF LAG seven-pass G-type receptor 2 [K04601]
  celsr2 (111853350): cadherin EGF LAG seven-pass G-type receptor 2-like [K04601]
  celsr3 (111855827): cadherin EGF LAG seven-pass G-type receptor 3 [K04602]
  ror1 (111834739): inactive tyrosine-protein kinase transmembrane receptor ROR1 [K05122; EC 2.7.10.1]
  111841057: inactive tyrosine-protein kinase transmembrane receptor ROR1-like isoform X1 [K05122; EC 2.7.10.1]
  ror2 (111841191): tyrosine-protein kinase transmembrane receptor ROR2 isoform X1 [K05123; EC 2.7.10.1]
  ryk (111849426): tyrosine-protein kinase RYK isoform X1 [K05128; EC 2.7.10.1]
  plcb3 (111834703): 1-phosphatidylinositol 4,5-bisphosphate phosphodiesterase beta-3 [K05858; EC 3.1.4.11]
  111837852: 1-phosphatidylinositol 4,5-bisphosphate phosphodiesterase beta-1-like isoform X1 [K05858; EC 3.1.4.11]
  plcb4 (111837866): 1-phosphatidylinositol 4,5-bisphosphate phosphodiesterase beta-4 isoform X1 [K05858; EC 3.1.4.11]
  plcb2 (111838879): 1-phosphatidylinositol 4,5-bisphosphate phosphodiesterase beta-2 isoform X1 [K05858; EC 3.1.4.11]
  plcb1 (111857883): 1-phosphatidylinositol 4,5-bisphosphate phosphodiesterase beta-1-like isoform X1 [K05858; EC 3.1.4.11]
  ppp3r1 (111850760): calcineurin subunit B type 1 [K06268]
  111859769: serine/threonine-protein phosphatase 2B regulatory subunit [K06268]
  rac2 (111843315): Ras-related C3 botulinum toxin substrate 2 [K07860]
  111859727: Ras-related C3 botulinum toxin substrate 2 [K07860]
  rac3 (111848451): ras-related C3 botulinum toxin substrate 3 [K07861]
  rac3a (111856750): Ras-related C3 botulinum toxin substrate 3 [K07861]
  gpc4 (111836355): glypican-4-like [K08110]
  lgr6 (111855234): leucine-rich repeat-containing G-protein coupled receptor 6 isoform X1 [K08399]
  111856942: leucine-rich repeat-containing G-protein coupled receptor 6-like [K08399]
  csnk1a1 (111834991): casein kinase I isoform X1 [K08957; EC 2.7.11.1]
  111845253: casein kinase I-like [K08960; EC 2.7.11.1]
  csnk1e (111853200): casein kinase I [K08960; EC 2.7.11.1]
  ccndx (111836806): G1/S-specific cyclin-D2-like [K10151]
  111851230: G1/S-specific cyclin-D2-like isoform X1 [K10151]
  ccnd2 (111857566): G1/S-specific cyclin-D2 isoform X1 [K10151]
  111858241: G1/S-specific cyclin-D2-like [K10151]
  ccnd3 (111852988): G1/S-specific cyclin-D3 isoform X1 [K10152]
  111840204: BMP and activin membrane-bound inhibitor [K10162]
  bambia (111850013): BMP and activin membrane-bound inhibitor [K10162]
  sirt1 (111855069): NAD-dependent protein deacetylase sirtuin-1 [K11411; EC 2.3.1.286]
  rnf43 (111854781): E3 ubiquitin-protein ligase RNF43 [K15694; EC 2.3.2.27]
  znrf3 (111844147): E3 ubiquitin-protein ligase znrf3-like isoform X1 [K16273; EC 2.3.2.27]
  111849759: E3 ubiquitin-protein ligase znrf3-like isoform X1 [K16273; EC 2.3.2.27]
  sost (111845123): sclerostin [K16834]
  nfatc2b (111835865): nuclear factor of activated T-cells, cytoplasmic 2-like [K17332]
  nfatc2a (111855820): nuclear factor of activated T-cells, cytoplasmic 2 isoform X1 [K17332]
  nfatc3a (111832689): nuclear factor of activated T-cells, cytoplasmic 3 isoform X1 [K17333]
  111843522: nuclear factor of activated T-cells, cytoplasmic 3-like [K17333]
  nfatc4 (111854528): nuclear factor of activated T-cells, cytoplasmic 4 [K17334]
  111851538: rho-associated protein kinase 2-like isoform X1 [K17388; EC 2.7.11.39]
  rock2a (111855542): rho-associated protein kinase 2 isoform X1 [K17388; EC 2.7.11.39]
  rspo1 (111848886): R-spondin 1 [K19471]
  serpinf1 (111833083): pigment epithelium-derived factor [K19614]
  invs (111845557): inversin [K19626]
  111845521: protein kinase C beta type isoform X1 [K19662; EC 2.7.11.13]
  111849289: protein kinase C beta type isoform X1 [K19662; EC 2.7.11.13]
  prkcg (111853291): protein kinase C alpha type-like [K19663; EC 2.7.11.13]
  notum1a (111836811): palmitoleoyl-protein carboxylesterase notum1a [K19882; EC 3.1.1.98]
  notum1b (111846591): palmitoleoyl-protein carboxylesterase notum1a-like [K19882; EC 3.1.1.98]
  notum2 (111850871): carboxylesterase notum2-like [K19882; EC 3.1.1.98]
  ankrd6b (111843061): ankyrin repeat domain-containing protein 6 isoform X1 [K21435]
  111857917: ankyrin repeat domain-containing protein 6-like [K21435]
  ccn4b (111843722): WNT1-inducible-signaling pathway protein 1 [K22471]
  ccn4a (111843879): WNT1-inducible-signaling pathway protein 1-like isoform X1 [K22471]
  111839753: R-spondin 2 [K23097]
  rspo2 (111845601): R-spondin 2 [K23097]
  cby1 (111845211): protein chibby homolog 1 [K23402]
  smad3 (111845594): mothers against decapentaplegic homolog 3 [K23605]
  frzb (111838630): secreted frizzled-related protein 3 [K25481]
  ccdc88c (111852009): protein Daple [K25811]
  apcdd1l (111835215): protein APCDD1 [K25812]
  111850112: protein APCDD1 [K25812]
  apcdd1 (111851397): protein APCDD1 [K25812]
  ccar2 (111861165): cell division cycle and apoptosis regulator protein 1-like [K25816]
  lzts2a (111848420): leucine zipper putative tumor suppressor 2 [K26471]
  mcc (111843796): colorectal mutant cancer protein [K26734]
